Bacterial secretion system - Xanthomonas dyei
KEGG pathway xdy03070
Organism: Xanthomonas dyei (Prokaryotes > Bacteria > other Gammaproteobacteria > Xanthomonas)
Genes are placed on KEGG's reference pathway by orthology. The organism may not use every step.
Class: Environmental Information Processing > Membrane transport

Gram-negative bacteria secrete a wide range of proteins whose functions include biogenesis of organelles, such as pilli and flagella, nutrient acquisition, virulence, and efflux of drugs and other toxins. Six distinct secretion systems have been shown to mediate protein export through the inner and outer membranes of Gram-negative bacteria. These pathways are highly conserved throughout the Gram-negative bacterial species. In Gram-positive bacteria, secreted proteins are commonly translocated across the single membrane by the Sec pathway or the two-arginine (Tat) pathway.

Genes
NYR95_18240: TolC family outer membrane protein [K12340]
NYR95_18440: HlyD family type I secretion periplasmic adaptor subunit [K11003]
NYR95_18445: type I secretion system permease/ATPase [K11004]
sctC (NYR95_02295): type III secretion system outer membrane ring subunit SctC [K03219]
sctJ (NYR95_02325): type III secretion inner membrane ring lipoprotein SctJ [K03222]
sctR (NYR95_02365): type III secretion system export apparatus subunit SctR [K03226]
sctS (NYR95_02370): type III secretion system export apparatus subunit SctS [K03227]
sctT (NYR95_02300): type III secretion system export apparatus subunit SctT [K03228]
sctU (NYR95_02340): type III secretion system export apparatus subunit SctU [K03229]
NYR95_02345: FHIPEP family type III secretion protein [K03230]
sctN (NYR95_02310): type III secretion system ATPase SctN [K03224; EC 7.4.2.8]
sctQ (NYR95_02360): type III secretion system cytoplasmic ring protein SctQ [K03225]
sctL (NYR95_02315): type III secretion system stator protein SctL [K03223]
gspD (NYR95_04135): type II secretion system secretin GspD [K02453]
gspD (NYR95_04360): type II secretion system secretin GspD [K02453]
NYR95_04130: PDZ domain-containing protein [K02452]
gspF (NYR95_04145): type II secretion system inner membrane protein GspF [K02455]
NYR95_04315: type II secretion system F family protein [K02455]
gspG (NYR95_04150): type II secretion system major pseudopilin GspG [K02456]
gspG (NYR95_04320): type II secretion system major pseudopilin GspG [K02456]
NYR95_04155: GspH/FimT family pseudopilin [K02457]
NYR95_04325: GspH/FimT family pseudopilin [K02457]
gspI (NYR95_04160): type II secretion system minor pseudopilin GspI [K02458]
NYR95_04330: prepilin-type N-terminal cleavage/methylation domain-containing protein [K02458]
gspJ (NYR95_04165): type II secretion system minor pseudopilin GspJ [K02459]
NYR95_04335: type II secretion system protein J [K02459]
gspK (NYR95_04170): type II secretion system minor pseudopilin GspK [K02460]
NYR95_04340: type II secretion system protein GspK [K02460]
gspL (NYR95_04175): type II secretion system protein GspL [K02461]
NYR95_04345: PilN domain-containing protein [K02461]
NYR95_04180: type II secretion system protein M [K02462]
gspM (NYR95_04350): type II secretion system protein GspM [K02462]
gspE (NYR95_04140): type II secretion system ATPase GspE [K02454; EC 7.4.2.8]
gspE (NYR95_04310): type II secretion system ATPase GspE [K02454; EC 7.4.2.8]
NYR95_22220: GspE/PulE family protein [K02454; EC 7.4.2.8]
secD (NYR95_13745): protein translocase subunit SecD [K03072]
secF (NYR95_13740): protein translocase subunit SecF [K03074]
secE (NYR95_05480): preprotein translocase subunit SecE [K03073]
secG (NYR95_14630): preprotein translocase subunit SecG [K03075]
secY (NYR95_05645): preprotein translocase subunit SecY [K03076]
yajC (NYR95_13750): preprotein translocase subunit YajC [K03210]
yidC (NYR95_23085): membrane protein insertase YidC [K03217]
secA (NYR95_04715): preprotein translocase subunit SecA [K03070; EC 7.4.2.8]
ftsY (NYR95_13985): signal recognition particle-docking protein FtsY [K03110]
secB (NYR95_01250): protein-export chaperone SecB [K03071]
ffh (NYR95_07175): signal recognition particle protein [K03106; EC 3.6.5.4]
tatA (NYR95_22255): Sec-independent protein translocase subunit TatA [K03116]
tatB (NYR95_22250): Sec-independent protein translocase protein TatB [K03117]
tatC (NYR95_22245): twin-arginine translocase subunit TatC [K03118]
NYR95_14360: lytic transglycosylase domain-containing protein [K03194]
NYR95_14355: TrbC/VirB2 family protein [K03197]
NYR95_14350: VirB3 family type IV secretion system protein [K03198]
NYR95_14340: hypothetical protein [K03200]
NYR95_14375: TrbG/VirB9 family P-type conjugative transfer protein [K03204]
NYR95_14305: hypothetical protein [K03201]
NYR95_14335: type IV secretion system protein [K03201]
NYR95_14380: VirB8/TrbF family protein [K03203]
NYR95_14370: hypothetical protein [K03195]
NYR95_14345: VirB4 family type IV secretion/conjugal transfer ATPase [K03199; EC 7.4.2.8]
virB11 (NYR95_14365): P-type DNA transfer ATPase VirB11 [K03196; EC 7.4.2.8]
NYR95_14390: type IV secretory system conjugative DNA transfer family protein [K03205; EC 7.4.2.8]
vgrG (NYR95_21720): type VI secretion system tip protein VgrG [K11904]
NYR95_21865: type VI secretion system tube protein Hcp [K11903]
tssM (NYR95_21680): type VI secretion system membrane subunit TssM [K11891]
icmH (NYR95_21685): type IVB secretion system protein IcmH/DotU [K11892]
tssH (NYR95_21840): type VI secretion system ATPase TssH [K11907]
